Organism: Ostreococcus lucimarinus
Source: MapMan bin assignment (Mercator4 X4, Ensembl Plants 39)

Genes assigned to this bin (2):
- OSTLU_3284 (hypothetical protein)
- OSTLU_41442 (hypothetical protein)

MapMan bin: Vesicle trafficking > autophagosome formation > ATG9-2-18 membrane shuttling complex > ATG18 component
Identifier: 22.5.2.3
Parent bin: Vesicle trafficking > autophagosome formation > ATG9-2-18 membrane shuttling complex
